CTP biosynthesis via de novo pathway in Xanthomonas albilineans GPE PC73

Class: Pyrimidine metabolism. Proteins placed by automatic annotation (unreviewed entries).

Sub-pathway: UDP from UMP (UMPK route)
Step 1 of 1: UMP kinase (EC 2.7.4.22). Genes: pyrH (XALc_2028, D2U8V7)
  UMP + ATP = UDP + ADP [RHEA:24400]

Sub-pathway: CTP from UDP
Step 2 of 2: CTP synthase (glutamine hydrolyzing) (EC 6.3.4.2). Genes: pyrG (XALc_1149, D2UCV3)
  UTP + L-glutamine + ATP + H2O = CTP + L-glutamate + ADP + phosphate + 2 H(+) [RHEA:26426]
  L-glutamine + H2O = L-glutamate + NH4(+) [RHEA:15889]
  UTP + NH4(+) + ATP = CTP + ADP + phosphate + 2 H(+) [RHEA:16597]
